Organism: Glycine max
Source: MapMan bin assignment (PLAZA 5.0)

Genes assigned to this bin (16):
LOC100775207, LOC100783008, LOC100785139, LOC100788641, LOC100788735, LOC100791043, LOC100792915, LOC100794430, LOC100799466, LOC100799726, LOC100803119, LOC100809194, LOC100815357, LOC100815979, LOC100819120, LOC100819495

MapMan bin: Carbohydrate metabolism > trehalose metabolism > trehalose-6-phosphate phosphatase
Identifier: 3.3.2
Parent bin: Carbohydrate metabolism > trehalose metabolism
